Organism: Mesonia phycicola. Proteins placed by automatic annotation (unreviewed entries).

Member: glucose-6-phosphate isomerase (EC 5.3.1.9). Genes: pgi (SAMN04488096_104169, A0A1M6DU37)
  alpha-D-glucose 6-phosphate = beta-D-fructose 6-phosphate [RHEA:11816]
Member: triose-phosphate isomerase (EC 5.3.1.1). Genes: tpiA (SAMN04488096_107151, A0A1M6G654)
  D-glyceraldehyde 3-phosphate = dihydroxyacetone phosphate [RHEA:18585]
Member: phosphoenolpyruvate carboxykinase (ATP) (EC 4.1.1.49). Genes: pckA (SAMN04488096_1095, A0A1M6GXH8)
  oxaloacetate + ATP = phosphoenolpyruvate + ADP + CO2 [RHEA:18617]
Member: pyruvate carboxylase (EC 6.4.1.1). Genes: SAMN04488096_10682 (A0A1M6FDG9)
  hydrogencarbonate + pyruvate + ATP = oxaloacetate + ADP + phosphate + H(+) [RHEA:20844]

Pathway: gluconeogenesis (carbohydrate biosynthesis) in Mesonia phycicola.
